1,4-dihydroxy-2-naphthoate biosynthesis in Veillonella criceti

Class: Quinol/quinone metabolism. Proteins placed by automatic annotation (unreviewed entries).

Sub-pathway: 1,4-dihydroxy-2-naphthoate from chorismate
Step 2 of 7: 2-succinyl-5-enolpyruvyl-6-hydroxy-3-cyclohexene-1-carboxylic-acid synthase (EC 2.2.1.9). Genes: menD (NCTC12020_01177, A0A380NKP1)
  isochorismate + 2-oxoglutarate + H(+) = 5-enolpyruvoyl-6-hydroxy-2-succinyl-cyclohex-3-ene-1-carboxylate + CO2 [RHEA:25593]
Step 3 of 7: 2-succinyl-6-hydroxy-2,4-cyclohexadiene-1-carboxylate synthase (EC 4.2.99.20). Genes: menH (NCTC12020_01176, A0A380NL51)
  5-enolpyruvoyl-6-hydroxy-2-succinyl-cyclohex-3-ene-1-carboxylate = (1R,6R)-6-hydroxy-2-succinyl-cyclohexa-2,4-diene-1-carboxylate + pyruvate [RHEA:25597]
Step 6 of 7: 1,4-dihydroxy-2-naphthoyl-CoA synthase (EC 4.1.3.36). Genes: menB (NCTC12020_01175, A0A380NMI6)
  2-succinylbenzoyl-CoA + H(+) = 1,4-dihydroxy-2-naphthoyl-CoA + H2O [RHEA:26562]

Not placed at a step:
Other members. Genes: menC (NCTC12020_01173, A0A380NKN3)
